Regulon: Tp57577_TGAC_v2_gene28156 targets
Species: Trifolium pratense
Database: PlantRegMap
Method: promoter scan with the factor's binding motif, no further support

Genes with the motif in their promoter (542):
SGT1-2, Tp57577_TGAC_v2_gene10207, Tp57577_TGAC_v2_gene10212, Tp57577_TGAC_v2_gene10216, Tp57577_TGAC_v2_gene10275, Tp57577_TGAC_v2_gene10403, Tp57577_TGAC_v2_gene1053, Tp57577_TGAC_v2_gene10587, Tp57577_TGAC_v2_gene10611, Tp57577_TGAC_v2_gene10660, Tp57577_TGAC_v2_gene10747, Tp57577_TGAC_v2_gene10756, Tp57577_TGAC_v2_gene10769, Tp57577_TGAC_v2_gene1088, Tp57577_TGAC_v2_gene11020, Tp57577_TGAC_v2_gene11085, Tp57577_TGAC_v2_gene11153, Tp57577_TGAC_v2_gene11184, Tp57577_TGAC_v2_gene11249, Tp57577_TGAC_v2_gene11251, Tp57577_TGAC_v2_gene11266, Tp57577_TGAC_v2_gene11415, Tp57577_TGAC_v2_gene11641, Tp57577_TGAC_v2_gene11661, Tp57577_TGAC_v2_gene11685,
Tp57577_TGAC_v2_gene11920, Tp57577_TGAC_v2_gene11940, Tp57577_TGAC_v2_gene1198, Tp57577_TGAC_v2_gene12008, Tp57577_TGAC_v2_gene12098, Tp57577_TGAC_v2_gene12100, Tp57577_TGAC_v2_gene12179, Tp57577_TGAC_v2_gene12192, Tp57577_TGAC_v2_gene12233, Tp57577_TGAC_v2_gene12330, Tp57577_TGAC_v2_gene12334, Tp57577_TGAC_v2_gene12338, Tp57577_TGAC_v2_gene1236, Tp57577_TGAC_v2_gene12392, Tp57577_TGAC_v2_gene1245, Tp57577_TGAC_v2_gene12493, Tp57577_TGAC_v2_gene12496, Tp57577_TGAC_v2_gene12523, Tp57577_TGAC_v2_gene12630, Tp57577_TGAC_v2_gene12726, Tp57577_TGAC_v2_gene12777, Tp57577_TGAC_v2_gene12794, Tp57577_TGAC_v2_gene12820, Tp57577_TGAC_v2_gene129, Tp57577_TGAC_v2_gene13140,
Tp57577_TGAC_v2_gene1318, Tp57577_TGAC_v2_gene13316, Tp57577_TGAC_v2_gene13336, Tp57577_TGAC_v2_gene13423, Tp57577_TGAC_v2_gene13477, Tp57577_TGAC_v2_gene13497, Tp57577_TGAC_v2_gene13501, Tp57577_TGAC_v2_gene13538, Tp57577_TGAC_v2_gene13614, Tp57577_TGAC_v2_gene13675, Tp57577_TGAC_v2_gene13749, Tp57577_TGAC_v2_gene13750, Tp57577_TGAC_v2_gene13773, Tp57577_TGAC_v2_gene1387, Tp57577_TGAC_v2_gene13881, Tp57577_TGAC_v2_gene14023, Tp57577_TGAC_v2_gene14097, Tp57577_TGAC_v2_gene14138, Tp57577_TGAC_v2_gene14140, Tp57577_TGAC_v2_gene14309, Tp57577_TGAC_v2_gene14327, Tp57577_TGAC_v2_gene14328, Tp57577_TGAC_v2_gene1456, Tp57577_TGAC_v2_gene14584, Tp57577_TGAC_v2_gene14637,
Tp57577_TGAC_v2_gene14797, Tp57577_TGAC_v2_gene14904, Tp57577_TGAC_v2_gene14906, Tp57577_TGAC_v2_gene14915, Tp57577_TGAC_v2_gene14943, Tp57577_TGAC_v2_gene1498, Tp57577_TGAC_v2_gene15113, Tp57577_TGAC_v2_gene15125, Tp57577_TGAC_v2_gene15169, Tp57577_TGAC_v2_gene15182, Tp57577_TGAC_v2_gene15648, Tp57577_TGAC_v2_gene15667, Tp57577_TGAC_v2_gene157, Tp57577_TGAC_v2_gene15712, Tp57577_TGAC_v2_gene1593, Tp57577_TGAC_v2_gene15969, Tp57577_TGAC_v2_gene16014, Tp57577_TGAC_v2_gene16015, Tp57577_TGAC_v2_gene16048, Tp57577_TGAC_v2_gene16066, Tp57577_TGAC_v2_gene16094, Tp57577_TGAC_v2_gene16226, Tp57577_TGAC_v2_gene16239, Tp57577_TGAC_v2_gene16381, Tp57577_TGAC_v2_gene16397,
Tp57577_TGAC_v2_gene16406, Tp57577_TGAC_v2_gene16407, Tp57577_TGAC_v2_gene16417, Tp57577_TGAC_v2_gene16474, Tp57577_TGAC_v2_gene16497, Tp57577_TGAC_v2_gene16649, Tp57577_TGAC_v2_gene16684, Tp57577_TGAC_v2_gene16695, Tp57577_TGAC_v2_gene16812, Tp57577_TGAC_v2_gene16839, Tp57577_TGAC_v2_gene17069, Tp57577_TGAC_v2_gene17136, Tp57577_TGAC_v2_gene17154, Tp57577_TGAC_v2_gene17161, Tp57577_TGAC_v2_gene17275, Tp57577_TGAC_v2_gene17295, Tp57577_TGAC_v2_gene17299, Tp57577_TGAC_v2_gene17337, Tp57577_TGAC_v2_gene17370, Tp57577_TGAC_v2_gene17524, Tp57577_TGAC_v2_gene17601, Tp57577_TGAC_v2_gene17666, Tp57577_TGAC_v2_gene1769, Tp57577_TGAC_v2_gene17700, Tp57577_TGAC_v2_gene17898,
Tp57577_TGAC_v2_gene18066, Tp57577_TGAC_v2_gene18093, Tp57577_TGAC_v2_gene18124, Tp57577_TGAC_v2_gene18149, Tp57577_TGAC_v2_gene18183, Tp57577_TGAC_v2_gene18326, Tp57577_TGAC_v2_gene18440, Tp57577_TGAC_v2_gene18441, Tp57577_TGAC_v2_gene18445, Tp57577_TGAC_v2_gene18708, Tp57577_TGAC_v2_gene18800, Tp57577_TGAC_v2_gene19108, Tp57577_TGAC_v2_gene19163, Tp57577_TGAC_v2_gene19229, Tp57577_TGAC_v2_gene19241, Tp57577_TGAC_v2_gene19286, Tp57577_TGAC_v2_gene19338, Tp57577_TGAC_v2_gene19379, Tp57577_TGAC_v2_gene19416, Tp57577_TGAC_v2_gene19465, Tp57577_TGAC_v2_gene19495, Tp57577_TGAC_v2_gene19528, Tp57577_TGAC_v2_gene19533, Tp57577_TGAC_v2_gene19604, Tp57577_TGAC_v2_gene1966,
Tp57577_TGAC_v2_gene19721, Tp57577_TGAC_v2_gene19745, Tp57577_TGAC_v2_gene19781, Tp57577_TGAC_v2_gene19939, Tp57577_TGAC_v2_gene20059, Tp57577_TGAC_v2_gene20126, Tp57577_TGAC_v2_gene20180, Tp57577_TGAC_v2_gene20228, Tp57577_TGAC_v2_gene20277, Tp57577_TGAC_v2_gene2030, Tp57577_TGAC_v2_gene20509, Tp57577_TGAC_v2_gene20622, Tp57577_TGAC_v2_gene20632, Tp57577_TGAC_v2_gene20663, Tp57577_TGAC_v2_gene20946, Tp57577_TGAC_v2_gene2106, Tp57577_TGAC_v2_gene21061, Tp57577_TGAC_v2_gene21171, Tp57577_TGAC_v2_gene21289, Tp57577_TGAC_v2_gene21294, Tp57577_TGAC_v2_gene215, Tp57577_TGAC_v2_gene21526, Tp57577_TGAC_v2_gene21590, Tp57577_TGAC_v2_gene21601, Tp57577_TGAC_v2_gene21623,
Tp57577_TGAC_v2_gene2168, Tp57577_TGAC_v2_gene21771, Tp57577_TGAC_v2_gene21778, Tp57577_TGAC_v2_gene21800, Tp57577_TGAC_v2_gene2190, Tp57577_TGAC_v2_gene21930, Tp57577_TGAC_v2_gene21989, Tp57577_TGAC_v2_gene2199, Tp57577_TGAC_v2_gene220, Tp57577_TGAC_v2_gene22028, Tp57577_TGAC_v2_gene22074, Tp57577_TGAC_v2_gene22131, Tp57577_TGAC_v2_gene22164, Tp57577_TGAC_v2_gene22268, Tp57577_TGAC_v2_gene22424, Tp57577_TGAC_v2_gene2244, Tp57577_TGAC_v2_gene22471, Tp57577_TGAC_v2_gene22662, Tp57577_TGAC_v2_gene22743, Tp57577_TGAC_v2_gene22862, Tp57577_TGAC_v2_gene22882, Tp57577_TGAC_v2_gene22965, Tp57577_TGAC_v2_gene22978, Tp57577_TGAC_v2_gene23083, Tp57577_TGAC_v2_gene23147,
Tp57577_TGAC_v2_gene23187, Tp57577_TGAC_v2_gene23343, Tp57577_TGAC_v2_gene23417, Tp57577_TGAC_v2_gene2346, Tp57577_TGAC_v2_gene23569, Tp57577_TGAC_v2_gene23656, Tp57577_TGAC_v2_gene23677, Tp57577_TGAC_v2_gene23800, Tp57577_TGAC_v2_gene23816, Tp57577_TGAC_v2_gene23934, Tp57577_TGAC_v2_gene23943, Tp57577_TGAC_v2_gene23966, Tp57577_TGAC_v2_gene23994, Tp57577_TGAC_v2_gene24022, Tp57577_TGAC_v2_gene24025, Tp57577_TGAC_v2_gene24079, Tp57577_TGAC_v2_gene24120, Tp57577_TGAC_v2_gene24202, Tp57577_TGAC_v2_gene24372, Tp57577_TGAC_v2_gene24407, Tp57577_TGAC_v2_gene24430, Tp57577_TGAC_v2_gene24534, Tp57577_TGAC_v2_gene24696, Tp57577_TGAC_v2_gene24720, Tp57577_TGAC_v2_gene24726,
Tp57577_TGAC_v2_gene24743, Tp57577_TGAC_v2_gene24751, Tp57577_TGAC_v2_gene24886, Tp57577_TGAC_v2_gene24909, Tp57577_TGAC_v2_gene24970, Tp57577_TGAC_v2_gene24977, Tp57577_TGAC_v2_gene2513, Tp57577_TGAC_v2_gene25141, Tp57577_TGAC_v2_gene25349, Tp57577_TGAC_v2_gene25435, Tp57577_TGAC_v2_gene2546, Tp57577_TGAC_v2_gene25660, Tp57577_TGAC_v2_gene25716, Tp57577_TGAC_v2_gene25787, Tp57577_TGAC_v2_gene26091, Tp57577_TGAC_v2_gene26132, Tp57577_TGAC_v2_gene26167, Tp57577_TGAC_v2_gene26285, Tp57577_TGAC_v2_gene26348, Tp57577_TGAC_v2_gene2635, Tp57577_TGAC_v2_gene26353, Tp57577_TGAC_v2_gene26356, Tp57577_TGAC_v2_gene26534, Tp57577_TGAC_v2_gene26536, Tp57577_TGAC_v2_gene26555,
Tp57577_TGAC_v2_gene2660, Tp57577_TGAC_v2_gene26677, Tp57577_TGAC_v2_gene26760, Tp57577_TGAC_v2_gene26794, Tp57577_TGAC_v2_gene26799, Tp57577_TGAC_v2_gene26870, Tp57577_TGAC_v2_gene26967, Tp57577_TGAC_v2_gene27001, Tp57577_TGAC_v2_gene27036, Tp57577_TGAC_v2_gene27129, Tp57577_TGAC_v2_gene27137, Tp57577_TGAC_v2_gene2718, Tp57577_TGAC_v2_gene27257, Tp57577_TGAC_v2_gene27336, Tp57577_TGAC_v2_gene27337, Tp57577_TGAC_v2_gene27339, Tp57577_TGAC_v2_gene27389, Tp57577_TGAC_v2_gene27460, Tp57577_TGAC_v2_gene27491, Tp57577_TGAC_v2_gene27508, Tp57577_TGAC_v2_gene27523, Tp57577_TGAC_v2_gene27881, Tp57577_TGAC_v2_gene28067, Tp57577_TGAC_v2_gene28070, Tp57577_TGAC_v2_gene28077,
Tp57577_TGAC_v2_gene28118, Tp57577_TGAC_v2_gene28129, Tp57577_TGAC_v2_gene28168, Tp57577_TGAC_v2_gene28366, Tp57577_TGAC_v2_gene2838, Tp57577_TGAC_v2_gene28385, Tp57577_TGAC_v2_gene28386, Tp57577_TGAC_v2_gene28409, Tp57577_TGAC_v2_gene28425, Tp57577_TGAC_v2_gene28429, Tp57577_TGAC_v2_gene28495, Tp57577_TGAC_v2_gene2852, Tp57577_TGAC_v2_gene28567, Tp57577_TGAC_v2_gene2863, Tp57577_TGAC_v2_gene28656, Tp57577_TGAC_v2_gene28735, Tp57577_TGAC_v2_gene28738, Tp57577_TGAC_v2_gene28747, Tp57577_TGAC_v2_gene28878, Tp57577_TGAC_v2_gene28888, Tp57577_TGAC_v2_gene28983, Tp57577_TGAC_v2_gene29026, Tp57577_TGAC_v2_gene29032, Tp57577_TGAC_v2_gene29051, Tp57577_TGAC_v2_gene29076,
Tp57577_TGAC_v2_gene29103, Tp57577_TGAC_v2_gene29148, Tp57577_TGAC_v2_gene2933, Tp57577_TGAC_v2_gene29413, Tp57577_TGAC_v2_gene29419, Tp57577_TGAC_v2_gene29515, Tp57577_TGAC_v2_gene29580, Tp57577_TGAC_v2_gene29641, Tp57577_TGAC_v2_gene29671, Tp57577_TGAC_v2_gene2971, Tp57577_TGAC_v2_gene29750, Tp57577_TGAC_v2_gene29788, Tp57577_TGAC_v2_gene29791, Tp57577_TGAC_v2_gene29923, Tp57577_TGAC_v2_gene2993, Tp57577_TGAC_v2_gene29974, Tp57577_TGAC_v2_gene30004, Tp57577_TGAC_v2_gene30022, Tp57577_TGAC_v2_gene30058, Tp57577_TGAC_v2_gene30071, Tp57577_TGAC_v2_gene30110, Tp57577_TGAC_v2_gene30167, Tp57577_TGAC_v2_gene30180, Tp57577_TGAC_v2_gene30200, Tp57577_TGAC_v2_gene30203,
Tp57577_TGAC_v2_gene30220, Tp57577_TGAC_v2_gene30305, Tp57577_TGAC_v2_gene30318, Tp57577_TGAC_v2_gene30355, Tp57577_TGAC_v2_gene3043, Tp57577_TGAC_v2_gene30447, Tp57577_TGAC_v2_gene30747, Tp57577_TGAC_v2_gene30836, Tp57577_TGAC_v2_gene30942, Tp57577_TGAC_v2_gene31044, Tp57577_TGAC_v2_gene3108, Tp57577_TGAC_v2_gene31200, Tp57577_TGAC_v2_gene31347, Tp57577_TGAC_v2_gene31442, Tp57577_TGAC_v2_gene31502, Tp57577_TGAC_v2_gene31506, Tp57577_TGAC_v2_gene31644, Tp57577_TGAC_v2_gene31690, Tp57577_TGAC_v2_gene31980, Tp57577_TGAC_v2_gene32088, Tp57577_TGAC_v2_gene3210, Tp57577_TGAC_v2_gene32144, Tp57577_TGAC_v2_gene32187, Tp57577_TGAC_v2_gene32195, Tp57577_TGAC_v2_gene32229,
Tp57577_TGAC_v2_gene32239, Tp57577_TGAC_v2_gene3233, Tp57577_TGAC_v2_gene32352, Tp57577_TGAC_v2_gene32382, Tp57577_TGAC_v2_gene32438, Tp57577_TGAC_v2_gene32446, Tp57577_TGAC_v2_gene3245, Tp57577_TGAC_v2_gene3249, Tp57577_TGAC_v2_gene32737, Tp57577_TGAC_v2_gene32749, Tp57577_TGAC_v2_gene32878, Tp57577_TGAC_v2_gene33252, Tp57577_TGAC_v2_gene33341, Tp57577_TGAC_v2_gene33536, Tp57577_TGAC_v2_gene33541, Tp57577_TGAC_v2_gene33593, Tp57577_TGAC_v2_gene33715, Tp57577_TGAC_v2_gene33784, Tp57577_TGAC_v2_gene33792, Tp57577_TGAC_v2_gene33913, Tp57577_TGAC_v2_gene33918, Tp57577_TGAC_v2_gene33933, Tp57577_TGAC_v2_gene33973, Tp57577_TGAC_v2_gene34029, Tp57577_TGAC_v2_gene342,
Tp57577_TGAC_v2_gene34299, Tp57577_TGAC_v2_gene34389, Tp57577_TGAC_v2_gene3445, Tp57577_TGAC_v2_gene34474, Tp57577_TGAC_v2_gene34564, Tp57577_TGAC_v2_gene34664, Tp57577_TGAC_v2_gene34810, Tp57577_TGAC_v2_gene34842, Tp57577_TGAC_v2_gene34861, Tp57577_TGAC_v2_gene34921, Tp57577_TGAC_v2_gene35115, Tp57577_TGAC_v2_gene3513, Tp57577_TGAC_v2_gene35300, Tp57577_TGAC_v2_gene35362, Tp57577_TGAC_v2_gene35489, Tp57577_TGAC_v2_gene35497, Tp57577_TGAC_v2_gene35520, Tp57577_TGAC_v2_gene35565, Tp57577_TGAC_v2_gene3560, Tp57577_TGAC_v2_gene35721, Tp57577_TGAC_v2_gene35819, Tp57577_TGAC_v2_gene35855, Tp57577_TGAC_v2_gene3592, Tp57577_TGAC_v2_gene3596, Tp57577_TGAC_v2_gene3597,
Tp57577_TGAC_v2_gene36004, Tp57577_TGAC_v2_gene36029, Tp57577_TGAC_v2_gene36032, Tp57577_TGAC_v2_gene36114, Tp57577_TGAC_v2_gene36175, Tp57577_TGAC_v2_gene36292, Tp57577_TGAC_v2_gene36307, Tp57577_TGAC_v2_gene36309, Tp57577_TGAC_v2_gene36498, Tp57577_TGAC_v2_gene36634, Tp57577_TGAC_v2_gene36763, Tp57577_TGAC_v2_gene36856, Tp57577_TGAC_v2_gene36864, Tp57577_TGAC_v2_gene36912, Tp57577_TGAC_v2_gene36932, Tp57577_TGAC_v2_gene37004, Tp57577_TGAC_v2_gene3702, Tp57577_TGAC_v2_gene37028, Tp57577_TGAC_v2_gene37065, Tp57577_TGAC_v2_gene37115, Tp57577_TGAC_v2_gene37146, Tp57577_TGAC_v2_gene37262, Tp57577_TGAC_v2_gene37321, Tp57577_TGAC_v2_gene37346, Tp57577_TGAC_v2_gene37375,
Tp57577_TGAC_v2_gene37469, Tp57577_TGAC_v2_gene37571, Tp57577_TGAC_v2_gene37598, Tp57577_TGAC_v2_gene37791, Tp57577_TGAC_v2_gene37837, Tp57577_TGAC_v2_gene37977, Tp57577_TGAC_v2_gene38105, Tp57577_TGAC_v2_gene38133, Tp57577_TGAC_v2_gene38230, Tp57577_TGAC_v2_gene38273, Tp57577_TGAC_v2_gene38347, Tp57577_TGAC_v2_gene38405, Tp57577_TGAC_v2_gene38503, Tp57577_TGAC_v2_gene38554, Tp57577_TGAC_v2_gene38598, Tp57577_TGAC_v2_gene38624, Tp57577_TGAC_v2_gene38736, Tp57577_TGAC_v2_gene38776, Tp57577_TGAC_v2_gene38809, Tp57577_TGAC_v2_gene38836, Tp57577_TGAC_v2_gene3892, Tp57577_TGAC_v2_gene38970, Tp57577_TGAC_v2_gene38981, Tp57577_TGAC_v2_gene39108, Tp57577_TGAC_v2_gene39136,
Tp57577_TGAC_v2_gene3915, Tp57577_TGAC_v2_gene39196, Tp57577_TGAC_v2_gene3922, Tp57577_TGAC_v2_gene39565, Tp57577_TGAC_v2_gene39573, Tp57577_TGAC_v2_gene39582, Tp57577_TGAC_v2_gene39605, Tp57577_TGAC_v2_gene39642, Tp57577_TGAC_v2_gene39649, Tp57577_TGAC_v2_gene39698, Tp57577_TGAC_v2_gene39739, Tp57577_TGAC_v2_gene39931, Tp57577_TGAC_v2_gene40073, Tp57577_TGAC_v2_gene40100, Tp57577_TGAC_v2_gene40168, Tp57577_TGAC_v2_gene40705, Tp57577_TGAC_v2_gene40712, Tp57577_TGAC_v2_gene4095, Tp57577_TGAC_v2_gene4214, Tp57577_TGAC_v2_gene4233, Tp57577_TGAC_v2_gene4241, Tp57577_TGAC_v2_gene4277, Tp57577_TGAC_v2_gene4286, Tp57577_TGAC_v2_gene4331, Tp57577_TGAC_v2_gene4383,
Tp57577_TGAC_v2_gene4457, Tp57577_TGAC_v2_gene4557, Tp57577_TGAC_v2_gene4598, Tp57577_TGAC_v2_gene4624, Tp57577_TGAC_v2_gene5001, Tp57577_TGAC_v2_gene5016, Tp57577_TGAC_v2_gene5115, Tp57577_TGAC_v2_gene5120, Tp57577_TGAC_v2_gene5326, Tp57577_TGAC_v2_gene5337, Tp57577_TGAC_v2_gene547, Tp57577_TGAC_v2_gene5529, Tp57577_TGAC_v2_gene5792, Tp57577_TGAC_v2_gene5806, Tp57577_TGAC_v2_gene5881, Tp57577_TGAC_v2_gene6068, Tp57577_TGAC_v2_gene6083, Tp57577_TGAC_v2_gene6115, Tp57577_TGAC_v2_gene6174, Tp57577_TGAC_v2_gene6179, Tp57577_TGAC_v2_gene6249, Tp57577_TGAC_v2_gene6356, Tp57577_TGAC_v2_gene6357, Tp57577_TGAC_v2_gene6415, Tp57577_TGAC_v2_gene6776,
Tp57577_TGAC_v2_gene6850, Tp57577_TGAC_v2_gene6913, Tp57577_TGAC_v2_gene7105, Tp57577_TGAC_v2_gene7142, Tp57577_TGAC_v2_gene7263, Tp57577_TGAC_v2_gene7287, Tp57577_TGAC_v2_gene7340, Tp57577_TGAC_v2_gene7351, Tp57577_TGAC_v2_gene738, Tp57577_TGAC_v2_gene7568, Tp57577_TGAC_v2_gene7858, Tp57577_TGAC_v2_gene790, Tp57577_TGAC_v2_gene8000, Tp57577_TGAC_v2_gene8008, Tp57577_TGAC_v2_gene8057, Tp57577_TGAC_v2_gene8079, Tp57577_TGAC_v2_gene8240, Tp57577_TGAC_v2_gene8301, Tp57577_TGAC_v2_gene8349, Tp57577_TGAC_v2_gene8352, Tp57577_TGAC_v2_gene8557, Tp57577_TGAC_v2_gene8559, Tp57577_TGAC_v2_gene8649, Tp57577_TGAC_v2_gene8707, Tp57577_TGAC_v2_gene875,
Tp57577_TGAC_v2_gene8968, Tp57577_TGAC_v2_gene9034, Tp57577_TGAC_v2_gene9133, Tp57577_TGAC_v2_gene9303, Tp57577_TGAC_v2_gene9315, Tp57577_TGAC_v2_gene9443, Tp57577_TGAC_v2_gene9450, Tp57577_TGAC_v2_gene9640, Tp57577_TGAC_v2_gene9671, Tp57577_TGAC_v2_gene9672, Tp57577_TGAC_v2_gene9699, Tp57577_TGAC_v2_gene9714, Tp57577_TGAC_v2_gene9746, Tp57577_TGAC_v2_gene9838, Tp57577_TGAC_v2_gene9871, Tp57577_TGAC_v2_gene9889, Tp57577_TGAC_v2_gene9929
